# Adhfe1
Organism: Rattus norvegicus (translated from human by orthology)
Identifier: Q4QQW3
Protein name: Hydroxyacid-oxoacid transhydrogenase, mitochondrial

Regulation collected from pathway and interaction resources:
- A0A0G2JSI8 regulates transcription of Adhfe1 [HTRIdb; PMID 20610535]
- Foxp3 regulates transcription of Adhfe1 [HTRIdb; PMID 20554955]